Phospholipid metabolism in Pontiella desulfatans

Class: Lipid metabolism. Proteins placed by automatic annotation (unreviewed entries).

Member: acyl phosphate:glycerol-3-phosphate acyltransferase (EC 2.3.1.275). Genes: plsY_1 (PDESU_05147, A0A6C2UB84), plsY_2 (PDESU_05388, A0A6C2UC12)
  an acyl phosphate + sn-glycerol 3-phosphate = a 1-acyl-sn-glycero-3-phosphate + phosphate [RHEA:34075]
Member: phosphate acyltransferase (EC 2.3.1.274). Genes: plsX (PDESU_00178, A0A6C2TVM3)
  a fatty acyl-[ACP] + phosphate = an acyl phosphate + holo-[ACP] [RHEA:42292]
